# Notch signaling pathway - Drosophila arizonae
KEGG pathway daz04330
Organism: Drosophila arizonae (Eukaryotes > Animals > Insects > Diptera)
Projected from a reference pathway through KEGG orthologs, so not all of it need apply to this organism.
Class: Environmental Information Processing > Signal transduction

[Interactions and regulation (reference wiring, genes placed by orthology)]
  fng activates and inhibits N.
  N activates dx.
  N is linked to Su(H) via Notch intracellular domain.
  Su(H) binds Bx42.
  Su(H) induces expression of Hey.
  Delta activates N.
  Ser activates and inhibits N.
  Tace activates N.
  numb inhibits N.
  The complex of aph-1 + Psn + pen-2 + Nct activates N.
  The complex of nej/Gcn5/Ctr1A + mam activates Su(H).
  dsh inhibits N.
  spen inhibits Su(H).
  The complex of HDAC1 + CtBP + H inhibits Su(H).
  The complex of HDAC1 + gro + H inhibits Su(H).
  HDAC1 inhibits Su(H).
  Atx-1 inhibits Su(H).

[Genes]
  Delta (108609050): neurogenic locus protein delta [K06051]
  Ser (108608579): protein serrate isoform X1 [K06052]
  fng (108614550): fringe glycosyltransferase [K05948; EC 2.4.1.222]
  N (108618075): neurogenic locus Notch protein [K02599]
  Su(H) (108611146): suppressor of hairless protein [K06053]
  Hey (108615127): hairy/enhancer-of-split related with YRPW motif protein [K09091]
  dsh (108619355): segment polarity protein dishevelled isoform X1 [K02353]
  numb (108611622): protein numb isoform X1 [K06057]
  dx (108618762): protein deltex [K06058; EC 2.3.2.27]
  Tace (108609115): ADAM 17-like protease isoform X1 [K06059; EC 3.4.24.86]
  Psn (108613491): presenilin homolog isoform X1 [K04505; EC 3.4.23.-]
  pen-2 (108616758): gamma-secretase subunit pen-2 [K06170]
  Nct (108608923): nicastrin [K06171]
  aph-1 (108610612): gamma-secretase subunit Aph-1 [K06172]
  mam (108616729): neurogenic protein mastermind isoform X1 [K06061]
  nej (108619816): CREB-binding protein isoform X1 [K04498; EC 2.3.1.48]
  Gcn5 (108612844): histone acetyltransferase KAT2A isoform X1 [K06062; EC 2.3.1.48]
  Ctr1A (108619709): histone acetyltransferase KAT2B isoform X1 [K06062; EC 2.3.1.48]
  Bx42 (108618776): puff-specific protein Bx42 [K06063]
  H (108620948): protein hairless [K06064]
  CtBP (108617305): C-terminal-binding protein isoform X1 [K04496; EC 1.1.1.428]
  gro (108621443): protein groucho isoform X1 [K04497]
  spen (108609772): protein split ends [K25100]
  HDAC1 (108613962): histone deacetylase Rpd3 isoform X1 [K06067; EC 3.5.1.98]
  Atx-1 (108618093): ataxin-1-like [K23616]
